Cell cycle organisation > DNA replication > elongation > single-stranded-DNA binding RPA complex > component RPA3
Marchantia polymorpha, MapMan bin assignment (PLAZA 5.0)

Identifier: 13.2.3.5.3
Parent bin: Cell cycle organisation > DNA replication > elongation > single-stranded-DNA binding RPA complex

Genes assigned to this bin (1):
- Mapoly0013s0016
